# RNA homeostasis > mitochondrial mRNA homeostasis

Organism: Solanum tuberosum
Source: MapMan bin assignment (Mercator4 v7, UniTato)

RNA homeostasis > mitochondrial mRNA homeostasis > transcript stability factor *(MTSF1) (1):
Soltu.DM.02G020770

RNA homeostasis > mitochondrial mRNA homeostasis > transcript stability factor *(MTSF2) (1):
- Soltu.DM.03G030630

RNA homeostasis > mitochondrial mRNA homeostasis > transcript stability factor *(MTSF3) (1):
- Soltu.DM.02G002220

RNA homeostasis > mitochondrial mRNA homeostasis > poly(A)-specific ribonuclease *(AHG2) (1):
Soltu.DM.07G027410

RNA homeostasis > mitochondrial mRNA homeostasis > poly(A) polymerase *(AGS1) (2):
- Soltu.DM.02G022810
- Soltu.DM.03G003370

RNA homeostasis > mitochondrial mRNA homeostasis > poly(A)-specific ribonuclease *(RRD1) (1):
Soltu.DM.09G015680

RNA homeostasis > mitochondrial mRNA homeostasis > mRNA degradosome (5):
Soltu.DM.02G033160 Soltu.DM.06G011720 Soltu.DM.08G014300 Soltu.DM.09G024750 Soltu.DM.11G008830

Identifier: 16.3
Parent bin: RNA homeostasis
Child terms with annotated genes: RNA homeostasis > mitochondrial mRNA homeostasis > transcript stability factor *(MTSF1) (1); RNA homeostasis > mitochondrial mRNA homeostasis > transcript stability factor *(MTSF2) (1); RNA homeostasis > mitochondrial mRNA homeostasis > transcript stability factor *(MTSF3) (1); RNA homeostasis > mitochondrial mRNA homeostasis > poly(A)-specific ribonuclease *(AHG2) (1); RNA homeostasis > mitochondrial mRNA homeostasis > poly(A) polymerase *(AGS1) (2); RNA homeostasis > mitochondrial mRNA homeostasis > poly(A)-specific ribonuclease *(RRD1) (1); RNA homeostasis > mitochondrial mRNA homeostasis > mRNA degradosome (5)
